MapMan bin: Protein homeostasis > ubiquitin-proteasome system > N-degron pathways > Pro/N-degron pathway > GID ubiquitination complex > N-recognin component GID4/GID10
Species: Cardamine hirsuta
Database: MapMan bin assignment (PLAZA 5.0)
Identifier: 19.2.1.3.1.4
Parent bin: Protein homeostasis > ubiquitin-proteasome system > N-degron pathways > Pro/N-degron pathway > GID ubiquitination complex

Genes assigned to this bin (1):
- CARHR131860
